Sulfur metabolism in Clostridium perfringens WAL 14572
Subsystem of AGORA2 Clostridium perfringens WAL 14572, a genome-scale metabolic model of Clostridium perfringens WAL 14572, version 2.01. It holds 7 reactions and 14 genes.

1. S-Alkyl-L-cysteine S-oxide alkyl-sulfenate-lyase
   S-Alkyl-L-cysteine S-oxide ⇌ 2-aminoacrylic acid + Alkyl sulfenate  (cytosol)
   Genes: WP_003479444.1

2. thiol-containing-reductant:hydroperoxide oxidoreductase
   2 Aryl thiol + Hydroperoxide ⇌ H2O + alcohol + Oxidized thiol-containing reductant (R-S-S-R)  (cytosol)
   Genes: WP_003470229.1 or ahpC [WP_003477110.1]

3. 2-mercaptoethanesulfonate,acetoacetate:NADP+ oxidoreductase
   Acetoacetate + Coenzyme M + NADP+ ⇌ CO2 + NADPH + 2-(2-Oxopropylthio)ethanesulfonate  (cytosol)
   Genes: trxB [WP_003452248.1]

4. Thioredoxin reductase (EC 1.8.1.9)
   H+ + NADPH + Oxidized thioredoxin ⇌ NADP+ + Reduced thioredoxin  (cytosol)
   Genes: WP_003479207.1 or HMPREF9476_RS11790 or HMPREF9476_RS12225 or WP_003455854.1

5. Thiosulfate thiol sulfurtransferase
   2 Reduced glutathione + thiosulfate(2-) ⇌ Oxidized glutathione + Hydrogen sulfide + Sulfite  (cytosol)
   Genes: WP_003475762.1 or HMPREF9476_RS05355 or HMPREF9476_RS06935 or WP_003478012.1 or HMPREF9476_RS13370

6. Sulfite reductase (ferredoxin), EC 1.8.7.1
   3 Oxidized ferredoxin + 3 H2O + Hydrogen sulfide ⇌ 3 Reduced ferredoxin + 2 H+ + Sulfite  (cytosol)
   Genes: HMPREF9476_RS09475

7. AMP,sulfite:(FAD) oxidoreductase, irreversible
   AMP + FAD + 2 H+ + Sulfite → 5-adenylyl sulfate(2-) + FADH2  (cytosol)

Genes: WP_003479444.1, HMPREF9476_RS09475, WP_003470229.1, ahpC, trxB, WP_003479207.1, HMPREF9476_RS11790, HMPREF9476_RS12225, WP_003455854.1, WP_003475762.1, HMPREF9476_RS05355, HMPREF9476_RS06935, WP_003478012.1, HMPREF9476_RS13370